Organism: Trichoderma citrinoviride. Proteins placed by automatic annotation (unreviewed entries).

Sub-pathway: (S)-allantoin from urate
Step 1 of 3: factor independent urate hydroxylase (EC 1.7.3.3). Genes: BBK36DRAFT_169227 (A0A2T4B7A2)
  urate + O2 + H2O = 5-hydroxyisourate + H2O2 [RHEA:21368]

Pathway: urate degradation (purine metabolism) in Trichoderma citrinoviride.
